L-alanine degradation via transaminase pathway in Asparagus officinalis

Class: Amino-acid degradation. Proteins placed by automatic annotation (unreviewed entries).

Sub-pathway: pyruvate from L-alanine
Step 1 of 1: alanine transaminase (EC 2.6.1.2). Genes: A4U43_C03F13960 (A0A5P1F9W5)
  L-alanine + 2-oxoglutarate = pyruvate + L-glutamate [RHEA:19453]
Step 1 of 1: alanine--glyoxylate transaminase (EC 2.6.1.44); glycine transaminase (EC 2.6.1.4). Genes: A4U43_C03F11090 (A0A5P1F9P0)
  glyoxylate + L-alanine = glycine + pyruvate [RHEA:24248]
  glycine + 2-oxoglutarate = glyoxylate + L-glutamate [RHEA:14089]

Not placed at a step:
Other members. Genes: A4U43_UnF10480 (A0A1R3L5G3), A4U43_C04F20860 (A0A5P1F587)
